One subsystem of EMBL GEMs Paenalcaligenes hominis 15S00501, a genome-scale metabolic model of Paenalcaligenes hominis 15S00501: 17 reactions and 8 genes.
The model file names no subsystems; reactions are grouped by the subsystem or pathway that their identifiers have in BiGG, VMH, KEGG or MetaCyc, so a group may be only a fragment of its pathway.

1. Lysine oxygenase, EC 1.13.12.2
   L-Lysine + O2 => CO2 + H+ + H2O + 5-Aminopentanamide  (cytosol)

2. APENTAMAH, EC 3.5.1.30
   H2O + 5-Aminopentanamide => 5-Aminopentanoate + Ammonia  (cytosol)
   Genes: WP_077733402.1

3. 5-aminopentanoate:2-oxoglutarate aminotransferase, EC 2.6.1.48
   2-Oxoglutarate + 5-Aminopentanoate <=> L-Glutamate + 5-Oxopentanoate  (cytosol)

4. 2 aminoadipate transaminase, EC 2.6.1.39
   L-Glutamate + 2 Oxoadipate <=> 2-Oxoglutarate + L 2 Aminoadipate  (cytosol)

5. D Lysine2 oxoglutarate aminotransferase
   2-Oxoglutarate + D-Lysine <=> D-Glutamate + 6-Amino-2-oxohexanoate  (cytosol)
   Genes: WP_077734036.1

6. PPD2CSPp spontaneous cyclization reaction
   6-Amino-2-oxohexanoate <=> H2O + Delta1-Piperideine-2-carboxylate  (cytosol)

7. L PipecolateNADP 2 oxidoreductase, EC 1.5.1.21
   H+ + NADPH + Delta1-Piperideine-2-carboxylate => NADP+ + L-Pipecolate  (cytosol)

8. L Pipecolateoxygen 1 6 oxidoreductase, EC 1.5.3.7
   O2 + L-Pipecolate => H+ + Hydrogen peroxide + 2,3,4,5-Tetrahydropyridine-2-carboxylate  (cytosol)

9. AAPSAS, EC 1.2.1.31, 1.4.1.18
   H+ + H2O + 2,3,4,5-Tetrahydropyridine-2-carboxylate <=> L 2 Aminoadipate 6 semialdehyde  (cytosol)

10. L-aminoadipate-semialdehyde dehydrogenase (NADH), EC 1.2.1.31
   H2O + NAD+ + L 2 Aminoadipate 6 semialdehyde => 2 H+ + NADH + L 2 Aminoadipate  (cytosol)

11. D Lysinepyruvate aminotransferase
   Pyruvate + D-Lysine <=> D-Alanine + 6-Amino-2-oxohexanoate  (cytosol)
   Genes: WP_077734036.1

12. Glutarate-semialdehyde:NAD+ oxidoreductase, EC 1.2.1.20
   H2O + NAD+ + 5-Oxopentanoate => 2 H+ + NADH + Glutarate  (cytosol)
   Genes: WP_077733409.1 or WP_077733457.1

13. Glutaryl-CoA synthetase, EC 6.2.1.6
   ATP + CoA + Glutarate => ADP + Phosphate + Glutaryl-CoA  (cytosol)
   Genes: WP_077732997.1

14. Glutaryl-CoA dehydrogenase (citosol), EC 1.3.99.7
   FAD + H+ + Glutaryl-CoA => Crotonoyl-CoA + CO2 + FADH2  (cytosol)
   Genes: WP_077733715.1

15. Lysine racemase, EC 5.1.1.9
   L-Lysine <=> D-Lysine  (cytosol)

16. 2 Oxoadipatelipoamde 2 oxidoreductase decarboxylating and acceptor succinylating, EC 1.2.4.2
   H+ + 2 Oxoadipate + Lipoamide => CO2 + S-Glutaryldihydrolipoamide  (cytosol)
   Genes: WP_077734791.1

17. Glutaryl CoAdihydrolipoamide S succinyltransferase, EC 2.3.1.61
   CoA + S-Glutaryldihydrolipoamide => Dihydrolipoamide + Glutaryl-CoA  (cytosol)
   Genes: WP_077734790.1

Subsystem: Lysine metabolism